CTP biosynthesis via salvage pathway in Flavobacterium caeni

Class: Pyrimidine metabolism. Proteins placed by automatic annotation (unreviewed entries).

Sub-pathway: CTP from cytidine
Step 1 of 3: uridine/cytidine kinase (EC 2.7.1.48). Genes: SAMN02927903_03158 (A0A1G5KA64)
  uridine + ATP = UMP + ADP + H(+) [RHEA:16825]
  cytidine + ATP = CMP + ADP + H(+) [RHEA:24674]
